Atrazine degradation - Klebsiella electrica
KEGG pathway ree00791
Organism: Klebsiella electrica (Prokaryotes > Bacteria > Enterobacteria > Klebsiella)
Derived from the reference map by orthology, which does not show that the pathway is active here.
Class: Metabolism > Xenobiotics biodegradation and metabolism

Reactions:
* Urea => CO2. Urea + H2O <=> CO2 + 2 Ammonia (R00131, EC 3.5.1.5). Catalysed by urease subunit alpha: ureC (electrica_00617); urease subunit beta: ureB (electrica_00618); urease subunit gamma: ureA (electrica_00619).
* Urea => Urea-1-carboxylate. ATP + Urea + HCO3- <=> ADP + Orthophosphate + Urea-1-carboxylate (R00774, EC 6.3.4.6). Catalysed by urea/guanidine carboxylase: accA1 (electrica_02561).
* Urea-1-carboxylate => CO2. Urea-1-carboxylate + H2O <=> 2 CO2 + 2 Ammonia (R00005, EC 3.5.1.54). Catalysed by allophanate hydrolase: atzF (electrica_02560).
* Urea => HCO3-. Urea + 2 H2O <=> HCO3- + 2 Ammonia (R13420, EC 3.5.1.5). Catalysed by urease subunit alpha: ureC; urease subunit beta: ureB; urease subunit gamma: ureA.
* ATP + Guanidine + HCO3- <=> ADP + Orthophosphate + Carboxyguanidine (R13626, EC 6.3.4.26). Catalysed by urea/guanidine carboxylase: accA1.
